Protein glycosylation in Parasitella parasitica

Class: Protein modification. Proteins placed by automatic annotation (unreviewed entries).

Member: UDP-N-acetylglucosamine--dolichyl-phosphate N-acetylglucosaminephosphotransferase (EC 2.7.8.15). Genes: PARPA_02175.1 scaffold 3493 (A0A0B7MS24)
  a di-trans,poly-cis-dolichyl phosphate + UDP-N-acetyl-alpha-D-glucosamine = an N-acetyl-alpha-D-glucosaminyl-diphospho-di-trans,poly-cis-dolichol + UMP [RHEA:13289]
Member: dolichyldiphosphatase (EC 3.6.1.43). Genes: PARPA_01817.1 scaffold 1595 (A0A0B7MR87)
  a di-trans,poly-cis-dolichyl diphosphate + H2O = a di-trans,poly-cis-dolichyl phosphate + phosphate + H(+) [RHEA:14385]
Member: dolichyl-phosphate-mannose--protein mannosyltransferase (EC 2.4.1.109). Genes: PARPA_06623.1 scaffold 22734 (A0A0B7N5H3), PARPA_05434.1 scaffold 18190 (A0A0B7N819), PARPA_10442.1 scaffold 40485 (A0A0B7NC98), PARPA_12641.1 scaffold 45263 (A0A0B7NLN9), PARPA_12914.1 scaffold 45652 (A0A0B7NTL7)
  a di-trans,poly-cis-dolichyl beta-D-mannosyl phosphate + L-seryl-[protein] = 3-O-(alpha-D-mannosyl)-L-seryl-[protein] + a di-trans,poly-cis-dolichyl phosphate + H(+) [RHEA:17377]
  a di-trans,poly-cis-dolichyl beta-D-mannosyl phosphate + L-threonyl-[protein] = 3-O-(alpha-D-mannosyl)-L-threonyl-[protein] + a di-trans,poly-cis-dolichyl phosphate + H(+) [RHEA:53396]
Member: dolichyl-phosphate beta-D-mannosyltransferase (EC 2.4.1.83). Genes: PARPA_11745.1 scaffold 44482 (A0A0B7NQ70)
  a di-trans,poly-cis-dolichyl phosphate + GDP-alpha-D-mannose = a di-trans,poly-cis-dolichyl beta-D-mannosyl phosphate + GDP [RHEA:21184]
Member: dolichyl-diphosphooligosaccharide--protein glycotransferase (EC 2.4.99.18). Genes: PARPA_04329.1 scaffold 12477 (A0A0B7N5A0)
  a di-trans,poly-cis-dolichyl diphosphooligosaccharide + L-asparaginyl-[protein] = N(4)-(oligosaccharide-(1->4)-N-acetyl-beta-D-glucosaminyl-(1->4)-N-acetyl-beta-D-glucosaminyl)-L-asparaginyl-[protein] + a di-trans,poly-cis-dolichyl diphosphate + H(+) [RHEA:22980]
Member: GDP-Man:Man1GlcNAc2-PP-dolichol alpha-1,3-mannosyltransferase (EC 2.4.1.132); GDP-Man:Man2GlcNAc2-PP-dolichol alpha-1,6-mannosyltransferase (EC 2.4.1.257). Genes: PARPA_05899.1 scaffold 20157 (A0A0B7N3P0)
  a beta-D-Man-(1->4)-beta-D-GlcNAc-(1->4)-alpha-D-GlcNAc-diphospho-di-trans,poly-cis-dolichol + GDP-alpha-D-mannose = an alpha-D-Man-(1->3)-beta-D-Man-(1->4)-beta-D-GlcNAc-(1->4)-alpha-D-GlcNAc-diphospho-di-trans,poly-cis-dolichol + GDP + H(+) [RHEA:29515]
  an alpha-D-Man-(1->3)-beta-D-Man-(1->4)-beta-D-GlcNAc-(1->4)-alpha-D-GlcNAc-diphospho-di-trans,poly-cis-dolichol + GDP-alpha-D-mannose = an alpha-D-Man-(1->3)-[alpha-D-Man-(1->6)]-beta-D-Man-(1->4)-beta-D-GlcNAc-(1->4)-alpha-D-GlcNAc-diphospho-di-trans,poly-cis-dolichol + GDP + H(+) [RHEA:29519]
Member: GDP-Man:Man3GlcNAc2-PP-dolichol alpha-1,2-mannosyltransferase (EC 2.4.1.131). Genes: PARPA_11687.1 scaffold 44482 (A0A0B7NFV3)
  an alpha-D-Man-(1->3)-[alpha-D-Man-(1->6)]-beta-D-Man-(1->4)-beta-D-GlcNAc-(1->4)-alpha-D-GlcNAc-diphospho-di-trans,poly-cis-dolichol + 2 GDP-alpha-D-mannose = an alpha-D-Man-(1->2)-alpha-D-Man-(1->2)-alpha-D-Man-(1->3)-[alpha-D-Man-(1->6)]-beta-D-Man-(1->4)-beta-D-GlcNAc-(1->4)-alpha-D-GlcNAc-diphospho-di-trans,poly-cis-dolichol + 2 GDP + 2 H(+) [RHEA:29523]
Member: dolichyl-P-Man:Man5GlcNAc2-PP-dolichol alpha-1,3-mannosyltransferase (EC 2.4.1.258). Genes: PARPA_12490.1 scaffold 45109 (A0A0B7NSA2)
  an alpha-D-Man-(1->2)-alpha-D-Man-(1->2)-alpha-D-Man-(1->3)-[alpha-D-Man-(1->6)]-beta-D-Man-(1->4)-beta-D-GlcNAc-(1->4)-alpha-D-GlcNAc-diphospho-di-trans,poly-cis-dolichol + a di-trans,poly-cis-dolichyl beta-D-mannosyl phosphate = an alpha-D-Man-(1->2)-alpha-D-Man-(1->2)-alpha-D-Man-(1->3)-[alpha-D-Man-(1->3)-alpha-D-Man-(1->6)]-beta-D-Man-(1->4)-beta-D-GlcNAc-(1->4)-alpha-D-GlcNAc-diphospho-di-trans,poly-cis-dolichol + a di-trans,poly-cis-dolichyl phosphate + H(+) [RHEA:29527]
Member: dolichyl-P-Man:Man7GlcNAc2-PP-dolichol alpha-1,6-mannosyltransferase (EC 2.4.1.260). Genes: PARPA_06341.1 scaffold 21420 (A0A0B7NBP5)
  an alpha-D-Man-(1->2)-alpha-D-Man-(1->2)-alpha-D-Man-(1->3)-[alpha-D-Man-(1->2)-alpha-D-Man-(1->3)-alpha-D-Man-(1->6)]-beta-D-Man-(1->4)-beta-D-GlcNAc-(1->4)-alpha-D-GlcNAc-diphospho-di-trans,poly-cis-dolichol + a di-trans,poly-cis-dolichyl beta-D-mannosyl phosphate = an alpha-D-Man-(1->2)-alpha-D-Man-(1->2)-alpha-D-Man-(1->3)-[alpha-D-Man-(1->2)-alpha-D-Man-(1->3)-[alpha-D-Man-(1->6)]-alpha-D-Man-(1->6)]-beta-D-Man-(1->4)-beta-D-GlcNAc-(1->4)-alpha-D-GlcNAc-diphospho-di-trans,poly-cis-dolichol + a di-trans,poly-cis-dolichyl phosphate + H(+) [RHEA:29535]
Member: ditrans,polycis-polyprenyl diphosphate synthase [(2E,6E)-farnesyl diphosphate specific] (EC 2.5.1.87). Genes: PARPA_11427.1 scaffold 44101 (A0A0B7NNL5)
  n isopentenyl diphosphate + (2E,6E)-farnesyl diphosphate = a di-trans,poly-cis-polyprenyl diphosphate + n diphosphate [RHEA:53008]
Member: dolichyl-phosphate-mannose--protein mannosyltransferase (EC 2.4.1.109). Genes: PARPA_05278.1 scaffold 16736 (A0A0B7N234), PARPA_03683.1 scaffold 9273 (A0A0B7N4Q9), PARPA_10343.1 scaffold 40090 (A0A0B7NMC7)
  a di-trans,poly-cis-dolichyl beta-D-mannosyl phosphate + L-threonyl-[protein] = 3-O-(alpha-D-mannosyl)-L-threonyl-[protein] + a di-trans,poly-cis-dolichyl phosphate + H(+) [RHEA:53396]
  a di-trans,poly-cis-dolichyl beta-D-mannosyl phosphate + L-seryl-[protein] = 3-O-(alpha-D-mannosyl)-L-seryl-[protein] + a di-trans,poly-cis-dolichyl phosphate + H(+) [RHEA:17377]
Other members. Genes: PARPA_04027.1 scaffold 10876 (A0A0B7MZ04), PARPA_02182.1 scaffold 3493 (A0A0B7N0B2), PARPA_08437.1 scaffold 33036 (A0A0B7N7A0), PARPA_08493.1 scaffold 33134 (A0A0B7NG10), PARPA_09175.1 scaffold 35568 (A0A0B7NHJ6), PARPA_09734.1 scaffold 38623 (A0A0B7NJ25), PARPA_10444.1 scaffold 40485 (A0A0B7NLG1), PARPA_10400.1 scaffold 40272 (A0A0B7NMH9), PARPA_11684.1 scaffold 44482 (A0A0B7NPW5), PARPA_13873.1 scaffold 47386 (A0A0B7NQ66), PARPA_13898.1 scaffold 47386 (A0A0B7NQ80), PARPA_12054.1 scaffold 44939 (A0A0B7NRX8)
